L-phenylalanine biosynthesis in Streptomyces tsukubensis NRRL18488

Class: Amino-acid biosynthesis. Proteins placed by automatic annotation (unreviewed entries).

Sub-pathway: phenylpyruvate from prephenate
Step 1 of 1: prephenate dehydratase (EC 4.2.1.51). Genes: STSU_018030 (I2N1V3)
  prephenate + H(+) = 3-phenylpyruvate + CO2 + H2O [RHEA:21648]
